Protein modification > phosphorylation > protein tyrosine phosphatase (PTP) superfamily > atypical PTP phosphatase (PFA-DSP)
Cucumis sativus L., MapMan bin assignment (PLAZA 5.0)

Identifier: 18.4.24.4
Parent bin: Protein modification > phosphorylation > protein tyrosine phosphatase (PTP) superfamily

Genes assigned to this bin (3):
- CsaV3_6G037790
- CsaV3_6G015410
- CsaV3_1G044550
